L-phenylalanine biosynthesis in Ancylomarina salipaludis

Class: Amino-acid biosynthesis. Proteins placed by automatic annotation (unreviewed entries).

Sub-pathway: phenylpyruvate from prephenate
Step 1 of 1: prephenate dehydratase (EC 4.2.1.51). Genes: EO244_10160 (A0A4V1N023)
  prephenate + H(+) = 3-phenylpyruvate + CO2 + H2O [RHEA:21648]
